Cell wall organisation > cell wall proteins > hydroxyproline-rich glycoprotein activities > arabinogalactan-protein activities > Xylogen-type arabinogalactan protein (XYP/XYLP)
Tripterygium wilfordii, MapMan bin assignment (PLAZA 5.0)

Identifier: 21.4.1.1.4
Parent bin: Cell wall organisation > cell wall proteins > hydroxyproline-rich glycoprotein activities > arabinogalactan-protein activities

Genes assigned to this bin (19):
- TWI63G1629
- TWI32G0741
- TWI59G0880
- TWI31G0305
- TWI18G0704
- TWI09G1507
- TWI23G1326
- TWI75G1863
- TWI60G0572
- TWI73G1010
- TWI75G0026
- TWI53G0660
- TWI56G1142
- TWI60G1209
- TWI12G1141
- TWI75G1268
- TWI73G0521
- TWI79G1721
- TWI53G0238
